Organism: Falsiruegeria mediterranea M17. Proteins placed by automatic annotation (unreviewed entries).

Member: acyl phosphate:glycerol-3-phosphate acyltransferase (EC 2.3.1.275). Genes: plsY (TRM7615_01282, A0A2R8C5S9)
  an acyl phosphate + sn-glycerol 3-phosphate = a 1-acyl-sn-glycero-3-phosphate + phosphate [RHEA:34075]
Member: phosphate acyltransferase (EC 2.3.1.274). Genes: plsX (TRM7615_03150, A0A2R8CB27)
  a fatty acyl-[ACP] + phosphate = an acyl phosphate + holo-[ACP] [RHEA:42292]

Pathway: phospholipid metabolism (lipid metabolism) in Falsiruegeria mediterranea M17.
